Organism: Equus caballus

Receptors in cell-cell communication lists:
- TRHR: listed by ConnectomeDB2025; inferred from the human pair; PMID 15117874, 2175902, 9794253

Ligand: TRH